Organism: Beta vulgaris
Source: MapMan bin assignment (PLAZA 5.0)

Genes assigned to this bin (1):
- EL10Ac8g19758

MapMan bin: External stimuli response > pathogen > pattern-triggered immunity (PTI) network > bacterial elicitor response > FLS2-BAK1 flagellin receptor complex > flagellin receptor protein kinase component (FLS2)
Identifier: 26.9.1.1.1.1
Parent bin: External stimuli response > pathogen > pattern-triggered immunity (PTI) network > bacterial elicitor response > FLS2-BAK1 flagellin receptor complex
